Selenocompound metabolism - Parasphingorhabdus cellanae
KEGG pathway parj00450
Organism: Parasphingorhabdus cellanae (Prokaryotes > Bacteria > Alphaproteobacteria > Parasphingorhabdus)
Genes are placed on KEGG's reference pathway by orthology. The organism may not use every step.
Only part of this genome's gene assignments is listed here.
Class: Metabolism > Metabolism of other amino acids

## Reactions
L-Selenocysteine => L-Alanine + Hydrogen selenide. L-Selenocysteine + Reduced acceptor <=> Hydrogen selenide + L-Alanine + Acceptor (R03599, EC 4.4.1.16). Catalysed by cysteine desulfurase / selenocysteine lyase: J4G78_10470.
Selenate => Adenylyl selenate. ATP + Selenate <=> Diphosphate + Adenylyl selenate (R04929, EC 2.7.7.4). Catalysed by bifunctional enzyme CysN/CysC: cysN (J4G78_17185); sulfate adenylyltransferase subunit 2: cysD (J4G78_17190).
L-Selenocystathionine => Selenohomocysteine. L-Selenocystathionine + H2O <=> Selenohomocysteine + Ammonia + Pyruvate (R04941, EC 4.4.1.13). Catalysed by cysteine-S-conjugate beta-lyase: metC (J4G78_14220).
Selenohomocysteine => L-Selenomethionine. Selenohomocysteine + 5-Methyltetrahydropteroyltri-L-glutamate <=> L-Selenomethionine + Tetrahydropteroyltri-L-glutamate (R09365, EC 2.1.1.13). Catalysed by 5-methyltetrahydrofolate--homocysteine methyltransferase: J4G78_05500, metH (J4G78_05505).
L-Selenomethionine => Methaneselenol. L-Selenomethionine + H2O <=> Methaneselenol + Ammonia + 2-Oxobutanoate (R04770, EC 4.4.1.11). Catalysed by methionine-gamma-lyase: J4G78_08335.
L-Selenomethionine => Selenomethionyl-tRNA(Met). ATP + L-Selenomethionine + tRNA(Met) <=> AMP + Diphosphate + Selenomethionyl-tRNA(Met) (R04773, EC 6.1.1.10). Catalysed by methionyl-tRNA synthetase: J4G78_01055.
Selenite => Hydrogen selenide. Hydrogen selenide + 3 NADP+ + 3 H2O <=> Selenite + 3 NADPH + 5 H+ (R03596, EC 1.8.1.9). Catalysed by thioredoxin reductase (NADPH): trxB (J4G78_02335), J4G78_03465.
Methylselenic acid => Methaneselenol. 2 NADPH + 2 H+ + Methylselenic acid <=> 2 NADP+ + 2 H2O + Methaneselenol (R09372, EC 1.8.1.9). Catalysed by thioredoxin reductase (NADPH): trxB, J4G78_03465.
